Organism: Mycobacterium adipatum. Proteins placed by automatic annotation (unreviewed entries).

Sub-pathway: glycine from L-serine
Step 1 of 1: glycine hydroxymethyltransferase (EC 2.1.2.1). Genes: glyA (A7U43_09255, A0A172UJW8)
  (6R)-5,10-methylene-5,6,7,8-tetrahydrofolate + glycine + H2O = (6S)-5,6,7,8-tetrahydrofolate + L-serine [RHEA:15481]

Pathway: glycine biosynthesis (amino-acid biosynthesis) in Mycobacterium adipatum.
